Pathway: Peroxisome - Enterobacter huaxiensis
KEGG pathway ehu04146
Organism: Enterobacter huaxiensis (Prokaryotes > Bacteria > Enterobacteria > Enterobacter)
Projected from a reference pathway through KEGG orthologs, so not all of it need apply to this organism.
Class: Cellular Processes > Transport and catabolism

[Genes]
  fadD (D5067_0009580): long-chain-fatty-acid--CoA ligase FadD [K01897; EC 6.2.1.3]
  nudC (D5067_0022040): NAD(+) diphosphatase [K03426; EC 3.6.1.22]
  D5067_0013940: NADP-dependent isocitrate dehydrogenase [K00031; EC 1.1.1.42]
  katE (D5067_0013640): catalase HPII [K03781; EC 1.11.1.6]
  sodC (D5067_0013160): superoxide dismutase [Cu-Zn] SodC2 [K04565; EC 1.15.1.1]
  sodB (D5067_0013210): superoxide dismutase [Fe] [K04564; EC 1.15.1.1]
  sodA (D5067_0022900): superoxide dismutase [Mn] [K04564; EC 1.15.1.1]
